Fatty acids biosynthesis in Pelistega ratti NLN63

Genome GCF_009833965.1 (Betaproteobacteria); 15 of 15 orthologous groups present.

- AccA, Acetyl-CoA carboxylase alpha subunit (COG0825; EC 6.4.1.2): F9B76_RS03805 (WP_159990918.1, 319 aa)
  hydrogencarbonate + acetyl-CoA + ATP = malonyl-CoA + ADP + phosphate + H(+)
- AccB, Biotin carboxyl carrier protein (COG0511): F9B76_RS05870 (WP_159991274.1, 152 aa)
- AccC, Biotin carboxylase (COG0439; EC 6.3.4.14): F9B76_RS05865 (WP_159991273.1, 449 aa)
  N(6)-biotinyl-L-lysyl-[protein] + hydrogencarbonate + ATP = N(6)-carboxybiotinyl-L-lysyl-[protein] + ADP + phosphate + H(+)
- AccD, Acetyl-CoA carboxylase beta subunit (COG0777; EC 6.4.1.2): F9B76_RS09175 (WP_159991836.1, 289 aa)
  hydrogencarbonate + acetyl-CoA + ATP = malonyl-CoA + ADP + phosphate + H(+)
- FabD, Malonyl CoA-acyl carrier protein transacylase (COG0331; EC 2.3.1.39): F9B76_RS09250 (WP_159991850.1, 310 aa)
  holo-[ACP] + malonyl-CoA = malonyl-[ACP] + CoA
- FabH, 3-oxoacyl-[acyl-carrier-protein] synthase III (COG0332; EC 2.3.1.41;EC 2.3.1.180): F9B76_RS09245 (WP_159991849.1, 324 aa)
  a fatty acyl-[ACP] + malonyl-[ACP] + H(+) = a 3-oxoacyl-[ACP] + holo-[ACP] + CO2; malonyl-[ACP] + acetyl-CoA + H(+) = 3-oxobutanoyl-[ACP] + CO2 + CoA
- FabG, 3-oxoacyl-[acyl-carrier-protein] reductase (COG1028; EC 1.1.1.100): F9B76_RS01750 (WP_159990539.1, 263 aa), F9B76_RS07125 (WP_159991488.1, 260 aa), F9B76_RS09255 (WP_159991851.1, 246 aa)
  a (3R)-hydroxyacyl-[ACP] + NADP(+) = a 3-oxoacyl-[ACP] + NADPH + H(+)
- FabA, 3-hydroxymyristoyl/3-hydroxydecanoyl-[acyl carrier protein] dehydratase (COG0764; EC 4.2.1.59): F9B76_RS01970 (WP_159990579.1, 152 aa)
  a (3R)-hydroxyacyl-[ACP] = a (2E)-enoyl-[ACP] + H2O
- FabI, Enoyl-[acyl-carrier-protein] reductase (COG0623; EC 1.3.1.9): F9B76_RS05330 (WP_159991180.1, 260 aa)
  a 2,3-saturated acyl-[ACP] + NAD(+) = a (2E)-enoyl-[ACP] + NADH + H(+)
- FabB, 3-oxoacyl-[acyl-carrier-protein] synthase (COG0304; EC 2.3.1.41): F9B76_RS09265 (WP_159991853.1, 409 aa)
  a fatty acyl-[ACP] + malonyl-[ACP] + H(+) = a 3-oxoacyl-[ACP] + holo-[ACP] + CO2
- PaaJ, Acetyl-CoA acetyltransferase (COG0183; EC 2.3.1.9): F9B76_RS09705 (WP_159991927.1, 429 aa)
  2 acetyl-CoA = acetoacetyl-CoA + CoA
- FadB, 3-hydroxyacyl-CoA dehydrogenase (COG1250; EC 1.1.1.35): F9B76_RS09700 (WP_159991926.1, 642 aa)
  a (3S)-3-hydroxyacyl-CoA + NAD(+) = a 3-oxoacyl-CoA + NADH + H(+)
- CaiD, Enoyl-CoA hydratase/carnithine racemase (COG1024; EC 4.2.1.17;EC 4.2.1.149): F9B76_RS00335 (WP_159990295.1, 247 aa), F9B76_RS09700 (WP_159991926.1, 642 aa)
  (1) a 4-saturated-(3S)-3-hydroxyacyl-CoA = a (3E)-enoyl-CoA + H2O. (2) a (3S)-3-hydroxyacyl-CoA = a (2E)-enoyl-CoA + H2O; (R)-carnitinyl-CoA = crotonobetainyl-CoA + H2O
- CaiA, Acyl-CoA dehydrogenase (COG1960; EC 1.3.99.-): F9B76_RS09710 (WP_243140642.1, 764 aa)
- AcpP, Acyl carrier protein (COG0236): F9B76_RS09260 (WP_159991852.1, 78 aa)
